Organism: Marchantia polymorpha
Source: MapMan bin assignment (PLAZA 5.0)

Complex (4):
Mapoly0146s0027, Mapoly0016s0078, Mapoly0013s0141, Mapoly0115s0018

Subgroup 2 (1):
Mapoly0184s0019

Subgroup 3 (1):
Mapoly0115s0071

Subgroup 4 (1):
Mapoly0055s0055

Nucleotide exchange factor (1):
Mapoly0003s0020

Nucleotide exchange factor (1):
Mapoly0124s0025

MapMan bin: Protein homeostasis > protein quality control > ER Quality Control (ERQC) machinery > BiP chaperone system
Identifier: 19.1.1.2
Parent bin: Protein homeostasis > protein quality control > ER Quality Control (ERQC) machinery
Child terms with annotated genes: Protein homeostasis > protein quality control > ER Quality Control (ERQC) machinery > BiP chaperone system > ERdj3B-BiP-SDF2 chaperone complex (4); Protein homeostasis > protein quality control > ER Quality Control (ERQC) machinery > BiP chaperone system > co-chaperone (ERdj3a) (1); Protein homeostasis > protein quality control > ER Quality Control (ERQC) machinery > BiP chaperone system > co-chaperone (P58/ERdj6) (1); Protein homeostasis > protein quality control > ER Quality Control (ERQC) machinery > BiP chaperone system > co-chaperone (ERdj7) (1); Protein homeostasis > protein quality control > ER Quality Control (ERQC) machinery > BiP chaperone system > nucleotide exchange factor (Grp170) (1); Protein homeostasis > protein quality control > ER Quality Control (ERQC) machinery > BiP chaperone system > nucleotide exchange factor (Sil1) (1)
